Urea cycle in Macrococcoides goetzii

Class: Nitrogen metabolism. Proteins placed by automatic annotation (unreviewed entries).

Sub-pathway: L-ornithine and urea from L-arginine
Step 1 of 1: arginase (EC 3.5.3.1). Genes: rocF (BFS35_012850, A0A2G5NVZ0)
  L-arginine + H2O = urea + L-ornithine [RHEA:20569]
